Pertussis - Verminephrobacter eiseniae
KEGG pathway vei05133
Organism: Verminephrobacter eiseniae (Prokaryotes > Bacteria > Betaproteobacteria > Verminephrobacter)
Genes are placed on KEGG's reference pathway by orthology. The organism may not use every step.
Class: Human Diseases > Infectious disease: bacterial

Pertussis, also known as whooping cough, is an acute respiratory infectious disease caused by a bacteria called Bordetella Pertussis. The characteristic symptoms are paroxysmal cough, inspiratory wheezing and post-tussive vomiting. Following the inhalation of respiratory secretions from an infected individual, bacteria enter the upper respiratory tract and adhere to epithelial cells. Several adhesion factors have been implicated: the filamentous hemagglutinin (FHA), fimbriae, and pertactin (Prn). Pertussis toxin (Ptx) and adenylate cyclase toxin (ACT) have been identified so far as major protein toxins of B. pertussis. PTX is a hexameric AB5-type exotoxin. Catalytic A subunit catalyzes the ADP-ribosylation of the Gi subunits of the heterotrimeric G protein, then inhibits multiple downstream pathways. ACT is able to penetrate the cytoplasmic membrane of host cells and becomes activated through the cleavage and the binding of calmodulin (CaM). Activated ACT converts ATP to cyclic AMP and subverts cellular signaling pathways.

[Genes]
* Veis_2575: type I secretion membrane fusion protein, HlyD family [K11003]
* Veis_2576: type I secretion system ATPase [K11004]
* Veis_2352: type I secretion outer membrane protein, TolC family [K12340]
